A KEGG organism pathway
Organism: Mesocricetus auratus (golden hamster) (Eukaryotes > Animals > Mammals > Rodents)
Derived from the reference map by orthology, which does not show that the pathway is active here.

Interactions and regulation (reference wiring, genes placed by orthology):
- Key: -> activation, -| inhibition, => induced expression, =| repressed expression, --- binding, -+- dissociation, ..> indirect effect, -/- lost interaction, ... state change.
- Tlr4/Tlr2 -> Myd88
- Tlr4/Tlr2 -> Nos2 (indirect effect)
- Myd88 -> Irak1/Irak4
- Irak1/Irak4 -> Traf6
- Traf6 -> the complex of Tab1/Tab2 + Map3k7
- the complex of Tab1/Tab2 + Map3k7 -> Nfkbib/Nfkbia (phosphorylation, indirect effect)
- Nfkbib/Nfkbia -+- Nfkb1/Rela
- Nfkb1/Rela => Il1a; Il1b; Il12a/Il12b; Tnf
- Nos2 -> Nitric oxide
- Il4 -| Nos2 (indirect effect)
- Il10 -| Nos2 (indirect effect)
- C3 --- Itgam/Itgb2
- Itgam/Itgb2 -> Ptgs2 (indirect effect)
- Ptgs2 -> Prostaglandin E2
- Tgfb1/Tgfb2/Tgfb3 -| Nos2 (indirect effect)
- Fcgr1a/Fcgr4/101831114 [FCGR2A] -> Mapk14 group (Mapk14, Mapk13, Mapk11, Mapk12); Ptgs2 (indirect effect)
- Mapk14 group => Nos2; Il12a/Il12b
- Eef1a2/Eef1a1 -> Ptpn6
- Ptpn6 -| Mapk1/Mapk3; Jak1/Jak2 (dephosphorylation)
- Mapk1/Mapk3 -> Elk1; Jun (phosphorylation)
- Elk1 => Fos
- Jak1/Jak2 -> Stat1 (phosphorylation)
- Stat1 => Nos2; Il12a/Il12b; 101822444 [MHC2] group (101822444 [MHC2], 101822719 [MHC2], 101828355 [MHC2], 101829780 [MHC2], 101833734 [MHC2], 101834602 [MHC2], 101834868 [MHC2], 101837127 [MHC2], 101843733 [MHC2], 101844256 [MHC2], 101844521 [MHC2], 101844787 [MHC2], 110339725 [MHC2], 110339871 [MHC2])
- N-Acylsphingosine -| Prkcb
- N-Acylsphingosine -| Mapk1/Mapk3 (indirect effect)
- Prkcb -> the complex of Ncf2 + Ncf4 + Ncf1
- Prkcb -> Mapk1/Mapk3 (phosphorylation)
- the complex of Ncf2 + Ncf4 + Ncf1 -+- the complex of Cybb + 101822574 [CYBA]
- Ifng --- the complex of Ifngr1 + Ifngr2
- the complex of Ifngr1 + Ifngr2 --- Jak1/Jak2
- the complex of Ifngr1 + Ifngr2 => Marcksl1 (indirect effect)

Genes:
- Nfkb1 (101839499): nuclear factor NF-kappa-B p105 subunit isoform X1 [K02580]
- Nfkbib (101831453): NF-kappa-B inhibitor beta [K02581]
- Tnf (101843732): tumor necrosis factor [K03156]
- Traf6 (101830563): TNF receptor-associated factor 6 [K03175; EC 2.3.2.27]
- Eef1a2 (101824795): elongation factor 1-alpha 2 [K03231]
- Eef1a1 (101843054): elongation factor 1-alpha 1 [K03231]
- C3 (101842900): complement C3 [K03990]
- Mapk1 (101825943): mitogen-activated protein kinase 1 [K04371; EC 2.7.11.24]
- Mapk3 (101841668): LOW QUALITY PROTEIN: mitogen-activated protein kinase 3 [K04371; EC 2.7.11.24]
- Elk1 (101825282): ETS domain-containing protein Elk-1 [K04375]
- Fos (101831721): proto-oncogene c-Fos [K04379]
- Il1a (101838741): interleukin-1 alpha [K04383]
- Tab1 (101832517): TGF-beta-activated kinase 1 and MAP3K7-binding protein 1 [K04403]
- Tab2 (101844616): TGF-beta-activated kinase 1 and MAP3K7-binding protein 2 isoform X1 [K04404]
- Map3k7 (101822685): mitogen-activated protein kinase kinase kinase 7 isoform X1 [K04427; EC 2.7.11.25]
- Mapk14 (101824303): mitogen-activated protein kinase 14 isoform X1 [K04441; EC 2.7.11.24]
- Mapk13 (101824910): mitogen-activated protein kinase 13 [K04441; EC 2.7.11.24]
- Mapk11 (101826592): mitogen-activated protein kinase 11 isoform X1 [K04441; EC 2.7.11.24]
- Mapk12 (101833914): mitogen-activated protein kinase 12 [K04441; EC 2.7.11.24]
- Jak2 (101831977): tyrosine-protein kinase JAK2 [K04447; EC 2.7.10.2]
- Jun (101829259): transcription factor AP-1 [K04448]
- Il1b (101839008): interleukin-1 beta [K04519]
- Ifng (101825431): interferon gamma precursor [K04687]
- Myd88 (101828578): myeloid differentiation primary response protein MyD88 [K04729]
- Irak1 (101830300): interleukin-1 receptor-associated kinase 1 isoform X4 [K04730; EC 2.7.11.1]
- Irak4 (101824326): interleukin-1 receptor-associated kinase 4 [K04733; EC 2.7.11.1]
- Nfkbia (101835014): NF-kappa-B inhibitor alpha [K04734]
- Rela (101831177): transcription factor p65 isoform X1 [K04735]
- Ifngr1 (101827289): interferon gamma receptor 1 [K05132]
- Ifngr2 (101828108): interferon gamma receptor 2 isoform X1 [K05133]
- Il12a (101844248): interleukin-12 subunit alpha precursor [K05406]
- Il12b (101843678): interleukin-12 subunit beta precursor [K05425]
- Il4 (101843742): interleukin-4 [K05430]
- Il10 (101840942): interleukin-10 [K05443]
- Ptpn6 (110340160): tyrosine-protein phosphatase non-receptor type 6 isoform X1 [K05697; EC 3.1.3.48]
- Itgb1 (101835360): integrin beta-1 [K05719]
- Itgam (101843173): integrin alpha-M isoform X1 [K06461]
- Fcgr4 (101822472): low affinity immunoglobulin gamma Fc region receptor III-like precursor [K06463]
- Itgb2 (101832272): integrin beta-2 [K06464]
- 101831114: LOW QUALITY PROTEIN: low affinity immunoglobulin gamma Fc region receptor III [K06472]
- Itga4 (101829758): integrin alpha-4 [K06483]
- Fcgr1a (101840592): high affinity immunoglobulin gamma Fc receptor I [K06498]
- 101822444: RLA class II histocompatibility antigen, DP alpha-1 chain [K06752]
- 101822719: HLA class II histocompatibility antigen, DP beta 1 chain isoform X1 [K06752]
- 101828355: H-2 class II histocompatibility antigen, E-U alpha chain [K06752]
- 101829780: H-2 class II histocompatibility antigen, I-E beta chain-like [K06752]
- 101833734: H-2 class II histocompatibility antigen, I-E beta chain-like [K06752]
- 101834602: H-2 class II histocompatibility antigen, A-U alpha chain [K06752]
- 101834868: rano class II histocompatibility antigen, A beta chain [K06752]
- 101837127: HLA class II histocompatibility antigen, DO alpha chain isoform X1 [K06752]
- 101843733: H-2 class II histocompatibility antigen, E-D beta chain-like [K06752]
- 101844256: HLA class II histocompatibility antigen, DO beta chain [K06752]
- 101844521: class II histocompatibility antigen, M beta 1 chain [K06752]
- 101844787: class II histocompatibility antigen, M alpha chain [K06752]
- 110339725: H-2 class II histocompatibility antigen, E-D beta chain-like [K06752]
- 110339871: H-2 class II histocompatibility antigen, E-S beta chain-like [K06752]
- 101822574: cytochrome b-245 light chain [K08009]
- Ncf2 (101829248): neutrophil cytosol factor 2 [K08010]
- Ncf1 (106021959): neutrophil cytosol factor 1 [K08011]
- Ncf4 (101823353): neutrophil cytosol factor 4 [K08012]
- Tlr2 (101838156): toll-like receptor 2 isoform X1 [K10159]
- Tlr4 (101824088): toll-like receptor 4 [K10160]
- Jak1 (101843653): tyrosine-protein kinase JAK1 [K11217; EC 2.7.10.2]
- Stat1 (101827798): signal transducer and activator of transcription 1-alpha/beta [K11220]
- Ptgs2 (101823908): prostaglandin G/H synthase 2 [K11987; EC 1.14.99.1]
- Nos2 (101823656): nitric oxide synthase, inducible [K13241; EC 1.14.13.39]
- Tgfb1 (101834601): transforming growth factor beta-1 proprotein isoform X1 [K13375]
- Tgfb2 (101832748): transforming growth factor beta-2 proprotein isoform X1 [K13376]
- Tgfb3 (101840590): transforming growth factor beta-3 proprotein [K13377]
- Marcksl1 (101834033): MARCKS-related protein [K13536]
- Prkcb (101824743): protein kinase C beta type isoform X1 [K19662; EC 2.7.11.13]
- Cybb (101834491): cytochrome b-245 heavy chain [K21421; EC 1.-.-.-]

This pathway is Leishmaniasis - Mesocricetus auratus (golden hamster).
KEGG pathway maua05140
Class: Human Diseases > Infectious disease: parasitic
